A KEGG organism pathway
Organism: Pseudohalocynthiibacter aestuariivivens (Prokaryotes > Bacteria > Alphaproteobacteria > Pseudohalocynthiibacter)
Projected from a reference pathway through KEGG orthologs, so not all of it need apply to this organism.

Reactions
- L-Asparaginyl-tRNA(Asn) => L-Aspartyl-tRNA(Asn). L-Asparaginyl-tRNA(Asn) + L-Glutamate + Orthophosphate + ADP <=> L-Aspartyl-tRNA(Asn) + L-Glutamine + ATP + H2O (R04212, EC 6.3.5.6). Catalysed by aspartyl-tRNA(Asn)/glutamyl-tRNA(Gln) amidotransferase subunit A: gatA (G5B38_04345), G5B38_08290, G5B38_08915, G5B38_10930; aspartyl-tRNA(Asn)/glutamyl-tRNA(Gln) amidotransferase subunit B: gatB (G5B38_00245); aspartyl-tRNA(Asn)/glutamyl-tRNA(Gln) amidotransferase subunit C: gatC (G5B38_04350).
- Glutaminyl-tRNA => L-Glutamyl-tRNA(Gln). Glutaminyl-tRNA + L-Glutamate + Orthophosphate + ADP <=> L-Glutamyl-tRNA(Gln) + L-Glutamine + ATP + H2O (R03905, EC 6.3.5.7). Catalysed by aspartyl-tRNA(Asn)/glutamyl-tRNA(Gln) amidotransferase subunit A: gatA, G5B38_08290, G5B38_08915, G5B38_10930; aspartyl-tRNA(Asn)/glutamyl-tRNA(Gln) amidotransferase subunit B: gatB; aspartyl-tRNA(Asn)/glutamyl-tRNA(Gln) amidotransferase subunit C: gatC.
- L-Glutamate => L-Glutamyl-tRNA(Glu). tRNA(Glu) + L-Glutamate + ATP <=> L-Glutamyl-tRNA(Glu) + Diphosphate + AMP (R05578, EC 6.1.1.17). Catalysed by glutamyl-tRNA synthetase: G5B38_00750, G5B38_08590.

Other genes on the map
- G5B38_10505: tRNA-Ala [K14218]
- G5B38_10975: tRNA-Ala [K14218]
- G5B38_01185: tRNA-Arg [K14219]
- G5B38_09970: tRNA-Arg [K14219]
- G5B38_13435: tRNA-Arg [K14219]
- G5B38_14755: tRNA-Arg [K14219]
- G5B38_03075: tRNA-Asn [K14220]
- G5B38_02085: tRNA-Asp [K14221]
- G5B38_02090: tRNA-Asp [K14221]
- G5B38_08500: tRNA-Cys [K14222]
- G5B38_01380: tRNA-Gln [K14223]
- G5B38_06400: tRNA-Glu [K14224]
- G5B38_03105: tRNA-Gly [K14225]
- G5B38_07490: tRNA-Gly [K14225]
- G5B38_18405: tRNA-Gly [K14225]
- G5B38_18005: tRNA-His [K14226]
- G5B38_10980: tRNA-Ile [K14227]
- G5B38_01560: tRNA-Leu [K14228]
- G5B38_07190: tRNA-Leu [K14228]
- G5B38_07340: tRNA-Leu [K14228]
- G5B38_12340: tRNA-Leu [K14228]
- G5B38_13690: tRNA-Leu [K14228]
- G5B38_10020: tRNA-Lys [K14229]
- G5B38_03655: tRNA-Ile [K14230]
- G5B38_10960: tRNA-Met [K14230]
- G5B38_18525: tRNA-Met [K14230]
- G5B38_05590: tRNA-Phe [K14231]
- G5B38_00845: tRNA-Pro [K14232]
- G5B38_03775: tRNA-Pro [K14232]
- G5B38_13820: tRNA-Pro [K14232]
- G5B38_01005: tRNA-Ser [K14233]
- G5B38_04630: tRNA-Ser [K14233]
- G5B38_04985: tRNA-Ser [K14233]
- G5B38_09390: tRNA-Ser [K14233]
- G5B38_08140: tRNA-Thr [K14234]
- G5B38_10695: tRNA-Thr [K14234]
- G5B38_15560: tRNA-Thr [K14234]
- G5B38_16550: tRNA-Trp [K14235]
- G5B38_18245: tRNA-Tyr [K14236]
- G5B38_02070: tRNA-Val [K14237]
- G5B38_02080: tRNA-Val [K14237]
- G5B38_11060: tRNA-Val [K14237]

Name of this pathway: Aminoacyl-tRNA biosynthesis - Pseudohalocynthiibacter aestuariivivens
KEGG pathway paed00970
Class: Genetic Information Processing > Translation
